Glycosphingolipid biosynthesis - ganglio series - Prosopis cineraria
KEGG pathway pcin00604
Organism: Prosopis cineraria (Eukaryotes > Plants > Eudicots > Pea family)
Projected from a reference pathway through KEGG orthologs, so not all of it need apply to this organism.
Class: Metabolism > Glycan biosynthesis and metabolism

Reactions
* GM1 => GM2. GM1 + H2O <=> GM2 + D-Galactose (R06010, EC 3.2.1.23). Catalysed by beta-galactosidase: 129288419.
* GM2 => GM3. GM2 + H2O <=> GM3 + N-Acetyl-D-galactosamine (R06004, EC 3.2.1.52). Catalysed by hexosaminidase: 129296711, 129299990, 129314141, 129317295.
